Organism: Cucumis sativus
Source: MapMan bin assignment (MapMan store resource 536)

Genes assigned to this bin (1):
- csav3_3g048290

MapMan bin: Protein homeostasis > ubiquitin-proteasome system > ubiquitin-fold protein conjugation > UFM conjugation > UFM-conjugation E2 protein
Identifier: 19.2.2.6.3
Parent bin: Protein homeostasis > ubiquitin-proteasome system > ubiquitin-fold protein conjugation > UFM conjugation
